Cholesterol metabolism in Cyanistes caeruleus

Class: Steroid metabolism. Proteins placed by automatic annotation (unreviewed entries).

Member: galactosylceramidase (EC 3.2.1.46); glucosylceramidase (EC 3.2.1.45). Genes: ENSCCEG00000007976.1 (A0A8C0UHJ5)
  cholesteryl 3-beta-D-glucoside + H2O = cholesterol + D-glucose [RHEA:11956]
  a beta-D-galactosyl-(1<->1')-N-acylsphing-4-enine + H2O = D-galactose + an N-acylsphing-4-enine [RHEA:14297]
  a beta-D-glucosyl-(1<->1')-N-acylsphing-4-enine + H2O = an N-acylsphing-4-enine + D-glucose [RHEA:13269]
  a beta-D-glucosyl-(1<->1')-N-acylsphing-4-enine + cholesterol = cholesteryl 3-beta-D-glucoside + an N-acylsphing-4-enine [RHEA:58264]
  1-(beta-D-galactosyl)-N-dodecanoylsphing-4-enine + cholesterol = cholesteryl 3-beta-D-galactoside + N-dodecanoylsphing-4-enine [RHEA:70255]
  a beta-D-galactosyl-(1<->1')-N-acylsphing-4-enine + cholesterol = cholesteryl 3-beta-D-galactoside + an N-acylsphing-4-enine [RHEA:70235]
  beta-D-glucosyl-N-(9Z-octadecenoyl)-sphing-4E-enine + cholesterol = N-(9Z-octadecenoyl)-sphing-4-enine + cholesteryl 3-beta-D-glucoside [RHEA:58324]
  beta-D-glucosyl-N-dodecanoylsphing-4-enine + cholesterol = N-dodecanoylsphing-4-enine + cholesteryl 3-beta-D-glucoside [RHEA:70307]
  a beta-D-xylosyl-(1<->1')-N-acylsphing-4-enine + cholesterol = cholesteryl 3-beta-D-xyloside + an N-acylsphing-4-enine [RHEA:70239]
  beta-D-glucosyl-(1<->1)-N-octadecanoylsphing-4-enine + cholesterol = cholesteryl 3-beta-D-glucoside + N-octadecanoylsphing-4-enine [RHEA:70311]
  beta-D-xylosyl-(1<->1')-N-(9Z-octadecenoyl)-sphing-4-enine + cholesterol = cholesteryl 3-beta-D-xyloside + N-(9Z-octadecenoyl)-sphing-4-enine [RHEA:70251]
  beta-D-glucosyl-N-octanoylsphing-4E-enine + cholesterol = N-octanoylsphing-4-enine + cholesteryl 3-beta-D-glucoside [RHEA:70303]
  beta-D-glucosyl-(1<->1')-N-(15Z-tetracosenoyl)-sphing-4-enine + cholesterol = N-(15Z-tetracosenoyl)-sphing-4-enine + cholesteryl 3-beta-D-glucoside [RHEA:70315]
Member: glucosylceramidase (EC 3.2.1.45); galactosylceramidase (EC 3.2.1.46). Genes: ENSCCEG00000009271.1 (A0A8C0UG44)
  a beta-D-glucosyl-(1<->1')-N-acylsphing-4-enine + H2O = an N-acylsphing-4-enine + D-glucose [RHEA:13269]
  a beta-D-glucosyl-(1<->1')-N-acylsphing-4-enine + cholesterol = cholesteryl 3-beta-D-glucoside + an N-acylsphing-4-enine [RHEA:58264]
  1-(beta-D-galactosyl)-N-dodecanoylsphing-4-enine + cholesterol = cholesteryl 3-beta-D-galactoside + N-dodecanoylsphing-4-enine [RHEA:70255]
  a beta-D-galactosyl-(1<->1')-N-acylsphing-4-enine + cholesterol = cholesteryl 3-beta-D-galactoside + an N-acylsphing-4-enine [RHEA:70235]
  cholesteryl 3-beta-D-glucoside + H2O = cholesterol + D-glucose [RHEA:11956]
  a beta-D-galactosyl-(1<->1')-N-acylsphing-4-enine + H2O = D-galactose + an N-acylsphing-4-enine [RHEA:14297]
  beta-D-glucosyl-N-(9Z-octadecenoyl)-sphing-4E-enine + cholesterol = N-(9Z-octadecenoyl)-sphing-4-enine + cholesteryl 3-beta-D-glucoside [RHEA:58324]
  beta-D-glucosyl-N-dodecanoylsphing-4-enine + cholesterol = N-dodecanoylsphing-4-enine + cholesteryl 3-beta-D-glucoside [RHEA:70307]
  beta-D-glucosyl-(1<->1)-N-octadecanoylsphing-4-enine + cholesterol = cholesteryl 3-beta-D-glucoside + N-octadecanoylsphing-4-enine [RHEA:70311]
  beta-D-glucosyl-N-octanoylsphing-4E-enine + cholesterol = N-octanoylsphing-4-enine + cholesteryl 3-beta-D-glucoside [RHEA:70303]
  beta-D-glucosyl-(1<->1')-N-(15Z-tetracosenoyl)-sphing-4-enine + cholesterol = N-(15Z-tetracosenoyl)-sphing-4-enine + cholesteryl 3-beta-D-glucoside [RHEA:70315]
  a beta-D-xylosyl-(1<->1')-N-acylsphing-4-enine + cholesterol = cholesteryl 3-beta-D-xyloside + an N-acylsphing-4-enine [RHEA:70239]
  beta-D-xylosyl-(1<->1')-N-(9Z-octadecenoyl)-sphing-4-enine + cholesterol = cholesteryl 3-beta-D-xyloside + N-(9Z-octadecenoyl)-sphing-4-enine [RHEA:70251]
Member: adrenodoxin-NADP(+) reductase (EC 1.18.1.6). Genes: FDXR (A0A8C0UZQ4)
  2 reduced [adrenodoxin] + NADP(+) + H(+) = 2 oxidized [adrenodoxin] + NADPH [RHEA:42312]
Member: galactosylceramidase (EC 3.2.1.46); glucosylceramidase (EC 3.2.1.45). Genes: ENSCCEG00000007977.1 (A0A8C0ZB82)
  beta-D-glucosyl-N-(9Z-octadecenoyl)-sphing-4E-enine + cholesterol = N-(9Z-octadecenoyl)-sphing-4-enine + cholesteryl 3-beta-D-glucoside [RHEA:58324]
  a beta-D-galactosyl-(1<->1')-N-acylsphing-4-enine + cholesterol = cholesteryl 3-beta-D-galactoside + an N-acylsphing-4-enine [RHEA:70235]
  1-(beta-D-galactosyl)-N-dodecanoylsphing-4-enine + cholesterol = cholesteryl 3-beta-D-galactoside + N-dodecanoylsphing-4-enine [RHEA:70255]
  a beta-D-galactosyl-(1<->1')-N-acylsphing-4-enine + H2O = D-galactose + an N-acylsphing-4-enine [RHEA:14297]
  a beta-D-glucosyl-(1<->1')-N-acylsphing-4-enine + cholesterol = cholesteryl 3-beta-D-glucoside + an N-acylsphing-4-enine [RHEA:58264]
  a beta-D-glucosyl-(1<->1')-N-acylsphing-4-enine + H2O = an N-acylsphing-4-enine + D-glucose [RHEA:13269]
  cholesteryl 3-beta-D-glucoside + H2O = cholesterol + D-glucose [RHEA:11956]
  beta-D-xylosyl-(1<->1')-N-(9Z-octadecenoyl)-sphing-4-enine + cholesterol = cholesteryl 3-beta-D-xyloside + N-(9Z-octadecenoyl)-sphing-4-enine [RHEA:70251]
  a beta-D-xylosyl-(1<->1')-N-acylsphing-4-enine + cholesterol = cholesteryl 3-beta-D-xyloside + an N-acylsphing-4-enine [RHEA:70239]
  beta-D-glucosyl-N-octanoylsphing-4E-enine + cholesterol = N-octanoylsphing-4-enine + cholesteryl 3-beta-D-glucoside [RHEA:70303]
  beta-D-glucosyl-(1<->1')-N-(15Z-tetracosenoyl)-sphing-4-enine + cholesterol = N-(15Z-tetracosenoyl)-sphing-4-enine + cholesteryl 3-beta-D-glucoside [RHEA:70315]
  beta-D-glucosyl-(1<->1)-N-octadecanoylsphing-4-enine + cholesterol = cholesteryl 3-beta-D-glucoside + N-octadecanoylsphing-4-enine [RHEA:70311]
  beta-D-glucosyl-N-dodecanoylsphing-4-enine + cholesterol = N-dodecanoylsphing-4-enine + cholesteryl 3-beta-D-glucoside [RHEA:70307]
Member: glucosylceramidase (EC 3.2.1.45); galactosylceramidase (EC 3.2.1.46). Genes: ENSCCEG00000009270.1 (A0A8C0UM93)
  beta-D-glucosyl-N-(9Z-octadecenoyl)-sphing-4E-enine + cholesterol = N-(9Z-octadecenoyl)-sphing-4-enine + cholesteryl 3-beta-D-glucoside [RHEA:58324]
  1-(beta-D-galactosyl)-N-dodecanoylsphing-4-enine + cholesterol = cholesteryl 3-beta-D-galactoside + N-dodecanoylsphing-4-enine [RHEA:70255]
  a beta-D-galactosyl-(1<->1')-N-acylsphing-4-enine + cholesterol = cholesteryl 3-beta-D-galactoside + an N-acylsphing-4-enine [RHEA:70235]
  a beta-D-glucosyl-(1<->1')-N-acylsphing-4-enine + H2O = an N-acylsphing-4-enine + D-glucose [RHEA:13269]
  a beta-D-glucosyl-(1<->1')-N-acylsphing-4-enine + cholesterol = cholesteryl 3-beta-D-glucoside + an N-acylsphing-4-enine [RHEA:58264]
  a beta-D-galactosyl-(1<->1')-N-acylsphing-4-enine + H2O = D-galactose + an N-acylsphing-4-enine [RHEA:14297]
  cholesteryl 3-beta-D-glucoside + H2O = cholesterol + D-glucose [RHEA:11956]
  beta-D-glucosyl-N-dodecanoylsphing-4-enine + cholesterol = N-dodecanoylsphing-4-enine + cholesteryl 3-beta-D-glucoside [RHEA:70307]
  beta-D-glucosyl-(1<->1)-N-octadecanoylsphing-4-enine + cholesterol = cholesteryl 3-beta-D-glucoside + N-octadecanoylsphing-4-enine [RHEA:70311]
  beta-D-xylosyl-(1<->1')-N-(9Z-octadecenoyl)-sphing-4-enine + cholesterol = cholesteryl 3-beta-D-xyloside + N-(9Z-octadecenoyl)-sphing-4-enine [RHEA:70251]
  a beta-D-xylosyl-(1<->1')-N-acylsphing-4-enine + cholesterol = cholesteryl 3-beta-D-xyloside + an N-acylsphing-4-enine [RHEA:70239]
  beta-D-glucosyl-N-octanoylsphing-4E-enine + cholesterol = N-octanoylsphing-4-enine + cholesteryl 3-beta-D-glucoside [RHEA:70303]
  beta-D-glucosyl-(1<->1')-N-(15Z-tetracosenoyl)-sphing-4-enine + cholesterol = N-(15Z-tetracosenoyl)-sphing-4-enine + cholesteryl 3-beta-D-glucoside [RHEA:70315]
Member: galactosylceramidase (EC 3.2.1.46); glucosylceramidase (EC 3.2.1.45). Genes: LOC111922411 (A0A8C0UGE6)
  a beta-D-galactosyl-(1<->1')-N-acylsphing-4-enine + cholesterol = cholesteryl 3-beta-D-galactoside + an N-acylsphing-4-enine [RHEA:70235]
  a beta-D-galactosyl-(1<->1')-N-acylsphing-4-enine + H2O = D-galactose + an N-acylsphing-4-enine [RHEA:14297]
  cholesteryl 3-beta-D-glucoside + H2O = cholesterol + D-glucose [RHEA:11956]
  a beta-D-glucosyl-(1<->1')-N-acylsphing-4-enine + H2O = an N-acylsphing-4-enine + D-glucose [RHEA:13269]
  a beta-D-glucosyl-(1<->1')-N-acylsphing-4-enine + cholesterol = cholesteryl 3-beta-D-glucoside + an N-acylsphing-4-enine [RHEA:58264]
  1-(beta-D-galactosyl)-N-dodecanoylsphing-4-enine + cholesterol = cholesteryl 3-beta-D-galactoside + N-dodecanoylsphing-4-enine [RHEA:70255]
  beta-D-glucosyl-N-(9Z-octadecenoyl)-sphing-4E-enine + cholesterol = N-(9Z-octadecenoyl)-sphing-4-enine + cholesteryl 3-beta-D-glucoside [RHEA:58324]
  beta-D-glucosyl-(1<->1)-N-octadecanoylsphing-4-enine + cholesterol = cholesteryl 3-beta-D-glucoside + N-octadecanoylsphing-4-enine [RHEA:70311]
  beta-D-xylosyl-(1<->1')-N-(9Z-octadecenoyl)-sphing-4-enine + cholesterol = cholesteryl 3-beta-D-xyloside + N-(9Z-octadecenoyl)-sphing-4-enine [RHEA:70251]
  beta-D-glucosyl-N-octanoylsphing-4E-enine + cholesterol = N-octanoylsphing-4-enine + cholesteryl 3-beta-D-glucoside [RHEA:70303]
  beta-D-glucosyl-(1<->1')-N-(15Z-tetracosenoyl)-sphing-4-enine + cholesterol = N-(15Z-tetracosenoyl)-sphing-4-enine + cholesteryl 3-beta-D-glucoside [RHEA:70315]
  beta-D-glucosyl-N-dodecanoylsphing-4-enine + cholesterol = N-dodecanoylsphing-4-enine + cholesteryl 3-beta-D-glucoside [RHEA:70307]
  a beta-D-xylosyl-(1<->1')-N-acylsphing-4-enine + cholesterol = cholesteryl 3-beta-D-xyloside + an N-acylsphing-4-enine [RHEA:70239]
Other members. Genes: STAR (A0A8C0UCV5)
